IMP biosynthesis via salvage pathway in Desulfovibrio porci

Class: Purine metabolism. Proteins placed by automatic annotation (unreviewed entries).

Sub-pathway: IMP from hypoxanthine
Step 1 of 1: hypoxanthine phosphoribosyltransferase (EC 2.4.2.8). Genes: hpt (FYJ44_00220, A0A6L5XH30)
  IMP + diphosphate = hypoxanthine + 5-phospho-alpha-D-ribose 1-diphosphate [RHEA:17973]
  GMP + diphosphate = guanine + 5-phospho-alpha-D-ribose 1-diphosphate [RHEA:25424]
